A KEGG organism pathway
Organism: Rhinolophus ferrumequinum (greater horseshoe bat) (Eukaryotes > Animals > Mammals > Chiroptera)
Projected from a reference pathway through KEGG orthologs, so not all of it need apply to this organism.

Reaction sequence 1
(1) Lactosylceramide => Globotriaosylceramide. UDP-D-galactose + Lactosylceramide <=> UDP + Globotriaosylceramide (R05960, EC 2.4.1.228). Catalysed by lactosylceramide 4-alpha-galactosyltransferase: A4GALT (117029224).
(2) Globotriaosylceramide => Globoside. UDP-N-acetyl-D-galactosamine + Globotriaosylceramide <=> UDP + Globoside (R05962, EC 2.4.1.79). Catalysed by galactosylgalactosylglucosylceramide beta-D-acetylgalactosaminyltransferase: B3GALNT1 (117031627).

Further reactions
Lactosylceramide => iGb3-Cer. UDP-D-galactose + Lactosylceramide <=> UDP + iGb3-Cer (R11320, EC 2.4.1.87). Catalysed by alpha-1,3-galactosyltransferase 2: A3GALT2 (117027790).
iGb3-Cer => iGb4-Cer. UDP-N-acetyl-D-galactosamine + iGb3-Cer <=> UDP + iGb4-Cer (R11321, EC 2.4.1.79). Catalysed by galactosylgalactosylglucosylceramide beta-D-acetylgalactosaminyltransferase: B3GALNT1.
iGb4-Cer => (Gal)2 (GalNAc)2 (Glc)1 (Cer)1. UDP-N-acetyl-D-galactosamine + iGb4-Cer <=> UDP + G02977 (R11322, EC 2.4.1.88). Catalysed by globoside alpha-N-acetylgalactosaminyltransferase: GBGT1 (117032435).
Globotriaosylceramide => Lactosylceramide. H2O + Globotriaosylceramide <=> D-Galactose + Lactosylceramide (R05961, EC 3.2.1.22). Catalysed by alpha-galactosidase: GLA (117028441).
Globoside => Globotriaosylceramide. H2O + Globoside <=> N-Acetyl-D-galactosamine + Globotriaosylceramide (R05963, EC 3.2.1.52). Catalysed by hexosaminidase: HEXA (117023637), HEXB (117024535).
Globoside => Galactosylgloboside. UDP-D-galactose + Globoside <=> UDP + Galactosylgloboside (R05964, EC 2.4.1.-). Catalysed by beta-1,3-galactosyltransferase 5: B3GALT5 (117036620).
(Gal)4 (GalNAc)1 (Glc)1 (GlcNAc)1 (Cer)1 => (Gal)4 (GalNAc)1 (Glc)1 (GlcNAc)1 (LFuc)1 (Cer)1. GDP-L-fucose + G00103 <=> GDP + G00104 (R05904, EC 2.4.1.152). Catalysed by 4-galactosyl-N-acetylglucosaminide 3-alpha-L-fucosyltransferase: FUT9 (117020375).
Galactosylgloboside => Monosialylgalactosylgloboside. CMP-N-acetylneuraminate + Galactosylgloboside <=> CMP + Monosialylgalactosylgloboside (R05967, EC 2.4.3.2). Catalysed by beta-galactoside alpha-2,3-sialyltransferase (sialyltransferase 4A): ST3GAL1 (117033812); beta-galactoside alpha-2,3-sialyltransferase (sialyltransferase 4B): ST3GAL2 (117034313).
Monosialylgalactosylgloboside => V3(NeuAc)2-Gb5Cer. Monosialylgalactosylgloboside + CMP-N-acetylneuraminate <=> V3(NeuAc)2-Gb5Cer + CMP (R13175, EC 2.4.3.8). Catalysed by alpha-N-acetylneuraminate alpha-2,8-sialyltransferase (sialyltransferase 8A): ST8SIA1 (117028889).
Galactosylgloboside => Globo-H. GDP-L-fucose + Galactosylgloboside <=> GDP + Globo-H (R05968, EC 2.4.1.69). Catalysed by galactoside 2-L-fucosyltransferase 1/2: FUT1 (117034335), FUT2 (117035221).
Globo-H => Globo-A. Globo-H + UDP-N-acetyl-D-galactosamine <=> Globo-A + UDP (R13171, EC 2.4.1.40). Catalysed by histo-blood group ABO system transferase: ABO (117031856).
Globo-H => Globo-B. Globo-H + UDP-D-galactose <=> Globo-B + UDP (R13172, EC 2.4.1.37). Catalysed by histo-blood group ABO system transferase: ABO.
Globoside => Forssman antigen. UDP-N-acetyl-D-galactosamine + Globoside <=> UDP + Forssman antigen (R05965, EC 2.4.1.88). Catalysed by globoside alpha-N-acetylgalactosaminyltransferase: GBGT1.
Forssman antigen => Globoside. H2O + Forssman antigen <=> N-Acetyl-D-galactosamine + Globoside (R05966, EC 3.2.1.49). Catalysed by alpha-N-acetylgalactosaminidase: NAGA (117028886).
Globoside => IV4-alpha-Gal-Gb4Cer. UDP-D-galactose + Globoside <=> UDP + IV4-alpha-Gal-Gb4Cer (R11376, EC 2.4.1.228). Catalysed by lactosylceramide 4-alpha-galactosyltransferase: A4GALT.
IV4-alpha-Gal-Gb4Cer => NORint. UDP-N-acetyl-D-galactosamine + IV4-alpha-Gal-Gb4Cer <=> UDP + NORint (R11379, EC 2.4.1.79). Catalysed by galactosylgalactosylglucosylceramide beta-D-acetylgalactosaminyltransferase: B3GALNT1.
NORint => NOR2 antigen. UDP-D-galactose + NORint <=> UDP + NOR2 antigen (R11377, EC 2.4.1.228). Catalysed by lactosylceramide 4-alpha-galactosyltransferase: A4GALT.

Name of this pathway: Glycosphingolipid biosynthesis - globo and isoglobo series - Rhinolophus ferrumequinum (greater horseshoe bat)
KEGG pathway rfq00603
Class: Metabolism > Glycan biosynthesis and metabolism

Modules complete in this genome
Glycosphingolipid biosynthesis, globo-series, LacCer => Gb4Cer (M00068)
